Organism: Arabidopsis thaliana
Source: MapMan bin assignment (Mercator4 X4, Ensembl Plants 39)

Genes assigned to this bin (1):
- SDH5 (succinate dehydrogenase 5)

MapMan bin: Cellular respiration > tricarboxylic acid cycle > succinate dehydrogenase complex > SDH5-type component
Identifier: 2.3.6.5
Parent bin: Cellular respiration > tricarboxylic acid cycle > succinate dehydrogenase complex
